Glycolysis / Gluconeogenesis in Sphingomonas mucosissima DSM 17494
Subsystem of EMBL GEMs Sphingomonas mucosissima DSM 17494, a genome-scale metabolic model of Sphingomonas mucosissima DSM 17494. It holds 19 reactions and 23 genes.
The model file names no subsystems; reactions are grouped by the subsystem or pathway that their identifiers have in BiGG, VMH, KEGG or MetaCyc, so a group may be only a fragment of its pathway.

1. Alcohol dehydrogenase (ethanol, NADP) (ALCD2y), EC 1.1.1.1, 1.1.1.184, 1.1.1.2
   Ethanol + Nicotinamide adenine dinucleotide phosphate ⇌ Acetaldehyde + H+ + Nicotinamide adenine dinucleotide phosphate - reduced  (cytosol)
   Genes: WP_088333721.1

2. Enolase (ENO), EC 4.2.1.11
   D-Glycerate 2-phosphate ⇌ H2O + Phosphoenolpyruvate  (cytosol)
   Genes: WP_088331501.1

3. Pyruvate kinase (PYK), EC 2.7.1.40
   ADP + H+ + Phosphoenolpyruvate → ATP + Pyruvate  (cytosol)
   Genes: WP_088330989.1 or WP_088332450.1

4. L-lactate dehydrogenase (LDH_L), EC 1.1.1.27
   L-Lactate + Nicotinamide adenine dinucleotide ⇌ H+ + Nicotinamide adenine dinucleotide - reduced + Pyruvate  (cytosol)

5. Fructose-bisphosphate aldolase (FBA), EC 4.1.2.13
   D-Fructose 1,6-bisphosphate ⇌ Dihydroxyacetone phosphate + Glyceraldehyde 3-phosphate  (cytosol)
   Genes: WP_088332400.1

6. Triose-phosphate isomerase (TPI), EC 5.3.1.1
   Dihydroxyacetone phosphate ⇌ Glyceraldehyde 3-phosphate  (cytosol)
   Genes: WP_088331595.1 or WP_088334650.1

7. Glyceraldehyde-3-phosphate dehydrogenase (GAPD), EC 1.2.1.59
   Glyceraldehyde 3-phosphate + Nicotinamide adenine dinucleotide + Phosphate ⇌ 3-Phospho-D-glyceroyl phosphate + H+ + Nicotinamide adenine dinucleotide - reduced  (cytosol)
   Genes: WP_088334646.1

8. Phosphoglycerate kinase (PGK), EC 2.7.2.3
   3-Phospho-D-glycerate + ATP ⇌ 3-Phospho-D-glyceroyl phosphate + ADP  (cytosol)
   Genes: WP_088334650.1

9. Fructose-bisphosphatase (FBP), EC 3.1.3.11
   D-Fructose 1,6-bisphosphate + H2O → D-Fructose 6-phosphate + Phosphate  (cytosol)
   Genes: WP_088333177.1 or WP_088333315.1

10. Glucose 6 phosphate isomerase (G6PI3), EC 5.3.1.9
   Beta D glucose 6 phosphate ⇌ D-Fructose 6-phosphate  (cytosol)
   Genes: WP_088334539.1

11. Glucose-6-phosphate isomerase (PGI), EC 5.3.1.9
   D-Glucose 6-phosphate ⇌ D-Fructose 6-phosphate  (cytosol)
   Genes: WP_088334539.1

12. Hexokinase (D-glucose:ATP) (HEX1), EC 2.7.1.2
   ATP + D-Glucose → ADP + D-Glucose 6-phosphate + H+  (cytosol)
   Genes: WP_088331249.1 or WP_088334502.1

13. Phosphoglycerate mutase (PGM), EC 5.4.2.12
   D-Glycerate 2-phosphate ⇌ 3-Phospho-D-glycerate  (cytosol)
   Genes: WP_088331679.1 or WP_088333399.1 or WP_088335053.1

14. 1,4-alpha-glucan branching enzyme (glycogen -> bglycogen) (GLBRAN2), EC 2.4.1.18
   Glycogen → Branching glycogen  (cytosol)
   Genes: WP_088333209.1

15. Glycogen phosphorylase (GLCP2), EC 2.4.1.1
   Branching glycogen + Phosphate → D-Glucose 1-phosphate  (cytosol)
   Genes: WP_088332781.1

16. Glucose-1-phosphate adenylyltransferase (GLGC), EC 2.7.7.27
   ATP + D-Glucose 1-phosphate + H+ → ADPglucose + Diphosphate  (cytosol)
   Genes: WP_088332779.1 or WP_088334563.1

17. Glycogen synthase (ADPGlc) (GLCS1), EC 2.4.1.21
   ADPglucose → ADP + Glycogen + H+  (cytosol)
   Genes: WP_088332777.1 or WP_088334939.1

18. Glycogen phosphorylase (GLCP)
   Glycogen + Phosphate → D-Glucose 1-phosphate  (cytosol)
   Genes: WP_088332781.1

19. Glycogen debranching enzyme (bglycogen -> glycogen) (GLDBRAN2), EC 2.4.1.18
   Branching glycogen → Glycogen  (cytosol)
   Genes: WP_088332987.1